Methionine Metabolism in Novosphingobium lindaniclasticum LE124
Subsystem of EMBL GEMs Novosphingobium lindaniclasticum LE124, a genome-scale metabolic model of Novosphingobium lindaniclasticum LE124. It holds 12 reactions and 11 genes.
The model file names no subsystems; reactions are grouped by the subsystem or pathway that their identifiers have in BiGG, VMH, KEGG or MetaCyc, so a group may be only a fragment of its pathway.

reaction | equation | compartment | EC | gene rule | PMID
AHCi: Adenosylhomocysteinase | S-Adenosyl-L-homocysteine + H2O ⇌ Adenosine + L-Homocysteine | cytosol | 3.3.1.1 | WP_021235401.1 | -
METS: Methionine synthase | 5-Methyltetrahydrofolate + L-Homocysteine → H+ + L-Methionine + 5,6,7,8-Tetrahydrofolate | cytosol | 2.1.1.13 | WP_021232404.1 | -
METAT: Methionine adenosyltransferase | ATP + H2O + L-Methionine → S-Adenosyl-L-methionine + Phosphate + Diphosphate | cytosol | 2.5.1.6 | WP_021232897.1 | -
METGL: Methionine g lyase | H2O + L-Methionine → 2-Oxobutanoate + Ammonium + Methanethiol | cytosol | 4.4.1.11 | WP_021234167.1 | -
METOX1s: Methionine oxidation (spontaneous) | Hydrogen peroxide + L-Methionine → H2O + L-Methionine Sulfoxide | cytosol | - | none (spontaneous) | -
METSOXR1: L-methionine-S-oxide reductase | L-Methionine Sulfoxide + Reduced thioredoxin → H2O + L-Methionine + Oxidized thioredoxin | cytosol | 1.8.4.14 | WP_021232835.1 or WP_031341263.1 or (WP_021232835.1 and WP_021235408.1) | -
METOX2s: Methionine oxidation 2 (spontaneous) | Hydrogen peroxide + L-Methionine → H2O + L-methionine-R-sulfoxide | cytosol | - | none (spontaneous) | -
METSOXR2: L-methionine-R-sulfoxide reductase | L-methionine-R-sulfoxide + Reduced thioredoxin → H2O + L-Methionine + Oxidized thioredoxin | cytosol | 1.8.4.14 | WP_031341263.1 | -
METS_1: METS | 5-Methyltetrahydrofolate + L-Homocysteine → L-Methionine + 5,6,7,8-Tetrahydrofolate | cytosol | 2.1.1.13 | WP_021232404.1 | -
HSERTA: Homoserine O trans acetylase | Acetyl-CoA + L-Homoserine ⇌ CoA + O Acetyl L homoserine | cytosol | 2.3.1.31 | WP_031341269.1 or (WP_021233497.1 and WP_021233499.1) | -
METB1: Metb1 | L-Cysteine + O Acetyl L homoserine → Acetate + L-Cystathionine + H+ | cytosol | 2.5.1.48 | - | -
CYSTL: Cystathionine b-lyase | L-Cystathionine + H2O → L-Homocysteine + Ammonium + Pyruvate | cytosol | 4.4.1.8 | WP_031341242.1 | -

Genes: WP_021235401.1, WP_031341242.1, WP_031341269.1, WP_021233497.1, WP_021233499.1, WP_021232897.1, WP_021234167.1, WP_021232404.1, WP_021232835.1, WP_031341263.1, WP_021235408.1